Nucleotide metabolism > purines > catabolism
Citrus clementina, MapMan bin assignment (PLAZA 5.0)

Identifier: 6.1.5
Parent bin: Nucleotide metabolism > purines
Child terms with annotated genes: Nucleotide metabolism > purines > catabolism > 5'-nucleotidase (1); Nucleotide metabolism > purines > catabolism > ureidoglycolate amidohydrolase (3); Nucleotide metabolism > purines > catabolism > guanosine deaminase (GSDA) (2); Nucleotide metabolism > purines > catabolism > NSH1-NSH2 nucleoside hydrolase heterodimer (2); Nucleotide metabolism > purines > catabolism > xanthine dehydrogenase (XDH) (1); Nucleotide metabolism > purines > catabolism > urate oxidase (UOX) (1); Nucleotide metabolism > purines > catabolism > S-allantoin synthase (TTL) (1); Nucleotide metabolism > purines > catabolism > allantoinase (1); Nucleotide metabolism > purines > catabolism > allantoate amidohydrolase (AAH) (1); Nucleotide metabolism > purines > catabolism > ureidoglycine aminohydrolase (1)

Nucleotide metabolism > purines > catabolism > 5'-nucleotidase (1):
LOC18042684

Nucleotide metabolism > purines > catabolism > ureidoglycolate amidohydrolase (3):
LOC18031184, LOC18032165, LOC18032479

Nucleotide metabolism > purines > catabolism > guanosine deaminase (GSDA) (2):
- LOC18031423 (guanine deaminase)
- LOC18041848 (guanine deaminase)

Nucleotide metabolism > purines > catabolism > NSH1-NSH2 nucleoside hydrolase heterodimer (2):
- LOC18038155 (uridine nucleosidase 1)
- LOC18049383 (probable uridine nucleosidase 2)

Nucleotide metabolism > purines > catabolism > xanthine dehydrogenase (XDH) (1):
LOC18051590

Nucleotide metabolism > purines > catabolism > urate oxidase (UOX) (1):
LOC18052262

Nucleotide metabolism > purines > catabolism > S-allantoin synthase (TTL) (1):
- LOC18046918 (uric acid degradation bifunctional protein TTL)

Nucleotide metabolism > purines > catabolism > allantoinase (1):
LOC18053552

Nucleotide metabolism > purines > catabolism > allantoate amidohydrolase (AAH) (1):
- LOC18050862 (allantoate deiminase 2)

Nucleotide metabolism > purines > catabolism > ureidoglycine aminohydrolase (1):
- LOC18049398 ((S)-ureidoglycine aminohydrolase)
